Amino acid metabolism > biosynthesis > glutamate family > glutamate-derived amino acids
Phyllostachys edulis, MapMan bin assignment (PLAZA 5.0)

Identifier: 4.1.1.1
Parent bin: Amino acid metabolism > biosynthesis > glutamate family
Child terms with annotated genes: Amino acid metabolism > biosynthesis > glutamate family > glutamate-derived amino acids > ornithine (15); Amino acid metabolism > biosynthesis > glutamate family > glutamate-derived amino acids > arginine (11); Amino acid metabolism > biosynthesis > glutamate family > glutamate-derived amino acids > gamma-aminobutyrate (GABA) (10); Amino acid metabolism > biosynthesis > glutamate family > glutamate-derived amino acids > proline (12)

Amino acid metabolism > biosynthesis > glutamate family > glutamate-derived amino acids > ornithine (15):
- PH02Gene38706
- PH02Gene00149
- PH02Gene28542
- PH02Gene42987
- PH02Gene18573
- PH02Gene13301
- PH02Gene38491
- PH02Gene01974
- PH02Gene33068
- PH02Gene24223
- PH02Gene03820
- PH02Gene42682
- PH02Gene35393
- PH02Gene50725
- PH02Gene04357

Amino acid metabolism > biosynthesis > glutamate family > glutamate-derived amino acids > arginine (11):
- PH02Gene22023
- PH02Gene36307
- PH02Gene22172
- PH02Gene22041
- PH02Gene07802
- PH02Gene47415
- PH02Gene37233
- PH02Gene25930
- PH02Gene36399
- PH02Gene29668
- PH02Gene16224

Amino acid metabolism > biosynthesis > glutamate family > glutamate-derived amino acids > gamma-aminobutyrate (GABA) (10):
- PH02Gene02159
- PH02Gene02162
- PH02Gene12466
- PH02Gene18081
- PH02Gene18377
- PH02Gene19111
- PH02Gene22785
- PH02Gene23450
- PH02Gene25132
- PH02Gene47461

Amino acid metabolism > biosynthesis > glutamate family > glutamate-derived amino acids > proline (12):
PH02Gene11414, PH02Gene14999, PH02Gene20657, PH02Gene26105, PH02Gene30745, PH02Gene32847, PH02Gene33028, PH02Gene34785, PH02Gene34788, PH02Gene37294, PH02Gene37886, PH02Gene48941
